Pyridoxal 5'-phosphate salvage in Gloeocapsopsis dulcis AAB1 = 1H9

Class: Cofactor metabolism. Proteins placed by automatic annotation (unreviewed entries).

Sub-pathway: pyridoxal 5'-phosphate from pyridoxine 5'-phosphate
Step 1 of 1: pyridoxal 5'-phosphate synthase (EC 1.4.3.5). Genes: pdxH (BWI75_20235, A0A6N8G2M1)
  pyridoxine 5'-phosphate + O2 = pyridoxal 5'-phosphate + H2O2 [RHEA:15149]
  pyridoxamine 5'-phosphate + O2 + H2O = pyridoxal 5'-phosphate + H2O2 + NH4(+) [RHEA:15817]
